Pyrimidine metabolism in unclassified Selenomonas (metagenomic species pangenome msp_1822)
Subsystem of Gut microbiome atlas model msp_1822, a genome-scale metabolic model of unclassified Selenomonas (metagenomic species pangenome msp_1822). It holds 21 reactions.
The model file names no subsystems; reactions are grouped by the subsystem or pathway that their identifiers have in BiGG, VMH, KEGG or MetaCyc, so a group may be only a fragment of its pathway.

- ATP + CMP <-> ADP + CDP in the cytosol. ATP:CMP phosphotransferase (EC 2.7.4.14), no gene assigned.
- H2O + ATP + L-Glutamine + UTP -> ADP + Phosphate + L-Glutamate + CTP + 2 H+ in the cytosol. UTP:ammonia ligase(ADP-forming) (EC 6.3.4.2), no gene assigned.
- H2O + 2 ATP + L-Glutamine + H2CO3 -> 2 ADP + Phosphate + L-Glutamate + H+ + Carbamoylphosphate in the cytosol. Carbon-dioxide:L-glutamine amido-ligase (ADP-forming, (EC 6.3.5.5), no gene assigned.
- H2O + 2 H+ + 3-Ureidopropanoate -> CO2 + NH3 + beta-Alanine in the cytosol. N-Carbamoyl-beta-alanine amidohydrolase (EC 3.5.1.6), no gene assigned.
- Phosphate + H+ + Thymidine <-> Thymine + deoxyribose-1-phosphate in the cytosol. Thymidine:orthophosphate deoxyribosyltransferase (EC 2.4.2.4), no gene assigned.
- Phosphate + H+ + Deoxyuridine <-> Uracil + deoxyribose-1-phosphate in the cytosol. deoxyuridine:orthophosphate 2-deoxy-D-ribosyltransferase (EC 2.4.2.1, 2.4.2.4, 2.4.2.23, 2.4.2.2), no gene assigned.
- Uracil + PRPP -> PPi + UMP in the cytosol. UMP:pyrophosphate phosphoribosyltransferase (EC 2.4.2.9), no gene assigned.
- ATP + UMP <-> ADP + UDP in the cytosol. ATP:nucleoside-phosphate phosphotransferase (EC 2.7.4.4, 2.7.4.14, 2.7.4.22, 2.7.4.-), no gene assigned.
- Phosphate + H+ + Uridine <-> Uracil + Ribose 1-phosphate in the cytosol. Uridine:orthophosphate ribosyltransferase (EC 2.4.2.2, 2.4.2.3), no gene assigned.
- Phosphate + H+ + Cytidine <-> Cytosine + Ribose 1-phosphate in the cytosol. Cytidine:orthophosphate alpha-D-ribosyltransferase (EC 2.4.2.2), no gene assigned.
- ATP + dTMP <-> ADP + dTDP in the cytosol. ATP:dTMP phosphotransferase (EC 2.7.4.12, 2.7.4.9), no gene assigned.
- H2O + H+ + Deoxycytidine -> NH3 + Deoxyuridine in the cytosol. Deoxycytidine aminohydrolase (EC 3.5.4.14, 3.5.4.5), no gene assigned.
- H2O + 2',3'-Cyclic UMP -> 3'-UMP in the cytosol. 2',3'-Cyclic UMP 3'-nucleotidohydrolase (EC 3.1.4.16), no gene assigned.
- H2O + 3'-UMP -> Phosphate + H+ + Uridine in the cytosol. Uridine 3'-monophosphate phosphohydrolase (EC 3.1.3.6), no gene assigned.
- H2O + 2',3'-Cyclic CMP -> 3'-CMP in the cytosol. 2',3'-Cyclic CMP 3'-nucleotidohydrolase (EC 3.1.4.16), no gene assigned.
- H2O + 3'-CMP -> Phosphate + H+ + Cytidine in the cytosol. Cytidine 3'-phosphate phosphohydrolase (EC 3.1.3.6), no gene assigned.
- H2O + H+ + Cytidine -> NH3 + Uridine in the cytosol. Cytidine aminohydrolase (EC 3.5.4.5), no gene assigned.
- H2O + 2 H+ + 3-Ureidoisobutyrate -> CO2 + NH3 + 3-Aminoisobutanoate in the cytosol. 3-Ureidoisobutyrate amidohydrolase (EC 3.5.1.6), no gene assigned.
- UTP + trdrd -> H2O + dUTP + trdox in the cytosol. Ribonucleotide reductase: UTP (EC 1.17.4.2), no gene assigned.
- H2O + dUTP -> PPi + dUMP in the cytosol. dUTP nucleotidohydrolase (EC 3.6.1.19, 3.6.1.23), no gene assigned.
- NADP + trdrd -> NADPH + H+ + trdox in the cytosol. TRDR (EC 1.6.4.5, 1.8.1.9), no gene assigned.